Path2Models BMID000000142062: Biotin metabolism
Organism: Xanthomonas axonopodis Xac29-1
15 reactions and 17 genes.
The model assigns no subsystems; reactions are grouped by the KEGG pathway of their KEGG reaction, so a group may be only a fragment of its pathway. Arrows are two-way because the pipeline did not curate directions.

1. Biotinyl-5'-AMP:apo-[carboxylase] ligase (AMP-forming) (MNXR48741_i), EC 6.3.4.10, 6.3.4.11, 6.3.4.15, 6.3.4.9
   H(+) + AMP + Holo-[carboxylase] <-> biotinyl-5'-AMP + Apo-[carboxylase]  (intracellular)
   Genes: XAC29_20245

2. biotin:CoA ligase (AMP-forming) (MNXR934_i), EC 6.2.1.11, 6.3.4.10, 6.3.4.11, 6.3.4.15, 6.3.4.9
   H(+) + ATP + biotin <-> diphosphate(3-) + biotinyl-5'-AMP  (intracellular)
   Genes: XAC29_20245

3. 7,8-Diaminononanoate:carbon-dioxide cyclo-ligase (MNXR1455_i), EC 6.3.3.3
   3 H(+) + dethiobiotin(1-) + ADP + phosphate <-> 7,8-diaminononanoate cation + CO(2) + ATP  (intracellular)
   Genes: XAC29_18415

4. 6-Carboxyhexanoyl-CoA:L-alanine C-carboxyhexanoyltransferase (decarboxylating) (MNXR733_i), EC 2.3.1.47
   H(+) + L-alanine zwitterion + pimeloyl-CoA(5-) <-> 8-amino-7-oxononanoic acid zwitterion + CoA + CO(2)  (intracellular)
   Genes: XAC29_01995

5. S-Adenosyl-L-methionine:8-amino-7-oxononanoate aminotransferase (MNXR700_i), EC 2.6.1.62
   8-amino-7-oxononanoic acid zwitterion + S-adenosyl-L-methionine <-> 7,8-diaminononanoate cation + S-adenosyl-4-methylthio-2-oxobutanoate  (intracellular)
   Genes: XAC29_15605

6. RXN-11484.c (MNXR61376_i), EC 2.3.1.47
   8-amino-7-oxononanoic acid zwitterion + CO(2) + holo-[acyl-carrier protein] <-> Pimelyl-[acyl-carrier protein] + L-alanine zwitterion  (intracellular)
   Genes: XAC29_01995

7. pimelyl-[acyl-carrier protein] methyl ester hydrolase (MNXR9407_i), EC 3.1.1.85
   Pimelyl-[acyl-carrier protein] + methanol <-> Pimelyl-[acyl-carrier protein] methyl ester + H2O  (intracellular)
   Genes: XAC29_01985

8. glutaryl-[acp]-methyl-ester:malonyl-[acyl-carrier protein] C-acyltransferase (decarboxylating) (MNXR61371_i), EC 2.3.1.179, 2.3.1.41
   CO(2) + holo-[acyl-carrier protein] + 3-Ketopimeloyl-[acp] methyl ester <-> carboxyacetyl-[acyl-carrier protein] + Glutaryl-[acp] methyl ester  (intracellular)
   Genes: XAC29_18460 or XAC29_20585 or XAC29_05675

9. S-adenosyl-L-methionine:malonyl-CoA O-methyltransferase (MNXR61181_i), EC 2.1.1.197
   H(+) + S-adenosyl-L-homocysteine + Malonyl-[acp] methyl ester <-> S-adenosyl-L-methionine + carboxyacetyl-[acyl-carrier protein]  (intracellular)
   Genes: XAC29_01975 or XAC29_08550

10. dethiobiotin:sulfur sulfurtransferase (MNXR59220_i), EC 2.8.1.6
   2 H(+) + dethiobiotin(1-) + 2 S-adenosyl-L-methionine + 2 e(-) + a sulfur acceptor <-> biotin + 2 5'-deoxyadenosine + 2 L-methionine zwitterion  (intracellular)
   Genes: XAC29_02000

11. malonyl-[acyl-carrier protein]-methyl-ester:malonyl-[acyl-carrier protein] C-acyltransferase (MNXR61367_i), EC 2.3.1.179, 2.3.1.41
   CO(2) + holo-[acyl-carrier protein] + 3-Ketoglutaryl-[acp] methyl ester <-> carboxyacetyl-[acyl-carrier protein] + Malonyl-[acp] methyl ester  (intracellular)
   Genes: XAC29_18460 or XAC29_20585 or XAC29_05675

12. 3-hydroxyglutaryl-[acp]-methyl-ester:NADP+ oxidoreductase (MNXR61368_i), EC 1.1.1.100
   H(+) + NADPH + 3-Ketoglutaryl-[acp] methyl ester <-> NADP(+) + 3-Hydroxyglutaryl-[acp] methyl ester  (intracellular)
   Genes: XAC29_00420 or XAC29_01980 or XAC29_02215 or XAC29_05665 or XAC29_20610

13. 3-hydroxyglutaryl-[acp]-methyl-ester hydro-lyase (MNXR61369_i), EC 4.2.1.59
   H2O + Enoylglutaryl-[acp] methyl ester <-> 3-Hydroxyglutaryl-[acp] methyl ester  (intracellular)
   Genes: XAC29_07120

14. 3-hydroxypimeloyl-[acp]-methyl-ester:NADP+ oxidoreductase (MNXR61372_i), EC 1.1.1.100
   H(+) + NADPH + 3-Ketopimeloyl-[acp] methyl ester <-> NADP(+) + 3-Hydroxypimeloyl-[acp] methyl ester  (intracellular)
   Genes: XAC29_00420 or XAC29_01980 or XAC29_02215 or XAC29_05665 or XAC29_20610

15. 3-hydroxypimeloyl-[acp]-methyl-ester hydro-lyase (MNXR61373_i), EC 4.2.1.59
   H2O + Enoylpimeloyl-[acp] methyl ester <-> 3-Hydroxypimeloyl-[acp] methyl ester  (intracellular)
   Genes: XAC29_07120

Genes: XAC29_20245, XAC29_02000, XAC29_18415, XAC29_15605, XAC29_01995, XAC29_01985, XAC29_01975, XAC29_08550, XAC29_00420, XAC29_01980, XAC29_02215, XAC29_05665, XAC29_20610, XAC29_07120, XAC29_18460, XAC29_20585, XAC29_05675